TCA cycle in Uruburuella suis 125802

Genome GCF_022870845.1 (Betaproteobacteria); 14 of 16 orthologous groups present.

- GltA, Citrate synthase (COG0372; EC 2.3.3.16): LVJ78_RS09500 (WP_132954138.1, 427 aa), LVJ78_RS10420 (WP_132952916.1, 384 aa)
  oxaloacetate + acetyl-CoA + H2O = citrate + CoA + H(+)
- AcnA, Aconitase A (COG1048; EC 4.2.1.3): LVJ78_RS10425 (WP_132952918.1, 868 aa)
  citrate = D-threo-isocitrate
- AcnB, Aconitase B (COG1049; EC 4.2.1.3): LVJ78_RS10695 (WP_132954369.1, 861 aa)
  citrate = D-threo-isocitrate
- Icd, Isocitrate dehydrogenase (COG0538; EC 1.1.1.42): LVJ78_RS06465 (WP_132952229.1, 412 aa)
  D-threo-isocitrate + NADP(+) = 2-oxoglutarate + CO2 + NADPH
- LeuB, Isocitrate dehydrogenase (COG0473; EC 1.1.1.42): LVJ78_RS04960 (WP_132954078.1, 356 aa)
  D-threo-isocitrate + NADP(+) = 2-oxoglutarate + CO2 + NADPH
- SucA, 2-oxoglutarate dehydrogenase complex, dehydrogenase (E1) component (COG0567; EC 1.2.4.2): LVJ78_RS09495 (WP_132954137.1, 944 aa)
  N(6)-[(R)-lipoyl]-L-lysyl-[protein] + 2-oxoglutarate + H(+) = N(6)-[(R)-S(8)-succinyldihydrolipoyl]-L-lysyl-[protein] + CO2
- SucD, Succinyl-CoA synthetase, alpha subunit (COG0074; EC 6.2.1.5): LVJ78_RS09460 (WP_132954129.1, 296 aa)
  succinate + ATP + CoA = succinyl-CoA + ADP + phosphate
- SucC, Succinyl-CoA synthetase, beta subunit (COG0045; EC 6.2.1.5): LVJ78_RS09465 (WP_132954130.1, 388 aa)
  succinate + ATP + CoA = succinyl-CoA + ADP + phosphate
- SdhA, Succinate dehydrogenase, flavoprotein subunit (COG1053; EC 1.3.5.1): LVJ78_RS09515 (WP_132954141.1, 587 aa)
  a quinone + succinate = fumarate + a quinol
- SdhB/FrdB, Succinate dehydrogenase, Fe-S protein subunit (COG0479; EC 1.3.5.1): LVJ78_RS09510 (WP_132954140.1, 234 aa)
  a quinone + succinate = fumarate + a quinol
- TtdA, Fumarate hydratase class I, N-terminal domain (COG1951; EC 4.2.1.2): LVJ78_RS10030 (WP_132952778.1, 507 aa)
  (S)-malate = fumarate + H2O
- FumA, Fumarate hydratase class I, C-terminal domain (COG1838; EC 4.2.1.2): LVJ78_RS10030 (WP_132952778.1, 507 aa)
  (S)-malate = fumarate + H2O
- FumC, Fumarase hydratase, class II (COG0114; EC 4.2.1.2): LVJ78_RS06200 (WP_132954403.1, 462 aa)
  (S)-malate = fumarate + H2O
- Mdh, Malate dehydrogenase (COG0039; EC 1.1.1.37): LVJ78_RS00290 (WP_132952727.1, 318 aa), LVJ78_RS09530 (WP_132954144.1, 325 aa)
  (S)-malate + NAD(+) = oxaloacetate + NADH + H(+)
Not found in this genome: IcdM (COG2838), AllD (COG2055)
